DUMP biosynthesis in Scopulibacillus darangshiensis

Class: Pyrimidine metabolism. Proteins placed by automatic annotation (unreviewed entries).

Sub-pathway: dUMP from dCTP (dUTP route)
Step 2 of 2: dUTP diphosphatase (EC 3.6.1.23). Genes: dut (EV207_10190, A0A4R2PDW8)
  dUTP + H2O = dUMP + diphosphate + H(+) [RHEA:10248]
